Organism: Didymodactylos carnosus. Proteins placed by automatic annotation (unreviewed entries).

Sub-pathway: (S)-malate from isocitrate
Step 2 of 2: malate synthase (EC 2.3.3.9). Genes: GPM918_LOCUS1273 (A0A813PVI4)
  glyoxylate + acetyl-CoA + H2O = (S)-malate + CoA + H(+) [RHEA:18181]

Pathway: glyoxylate cycle (carbohydrate metabolism) in Didymodactylos carnosus.
